Organism: Saccharopolyspora elongata. Proteins placed by automatic annotation (unreviewed entries).

Sub-pathway: 5-oxo-4,5-dihydro-2-furylacetate from catechol
Step 3 of 3: muconolactone Delta-isomerase (EC 5.3.3.4). Genes: catC (E1288_10725, A0A4R4Z545)
  (S)-muconolactone = (4,5-dihydro-5-oxofuran-2-yl)-acetate [RHEA:12348]

Pathway: beta-ketoadipate pathway (aromatic compound metabolism) in Saccharopolyspora elongata.
